# Folate biosynthesis - Sphingomonas xanthus
KEGG pathway sxa00790
Organism: Sphingomonas xanthus (Prokaryotes > Bacteria > Alphaproteobacteria > Sphingomonas)
Derived from the reference map by orthology, which does not show that the pathway is active here.
Class: Metabolism > Metabolism of cofactors and vitamins

## Tetrahydrofolate biosynthesis, GTP => THF (module M00126, partly present)
1) GTP => Formamidopyrimidine nucleoside triphosphate. GTP + H2O <=> Formamidopyrimidine nucleoside triphosphate (R00428, EC 3.5.4.16). Catalysed by GTP cyclohydrolase IA: folE (FMM02_09320).
2) Formamidopyrimidine nucleoside triphosphate => 2,5-Diaminopyrimidine nucleoside triphosphate. Formamidopyrimidine nucleoside triphosphate + H2O <=> 2,5-Diaminopyrimidine nucleoside triphosphate + Formate (R05046, EC 3.5.4.16). Catalysed by GTP cyclohydrolase IA: folE.
3) 2,5-Diaminopyrimidine nucleoside triphosphate <=> 2,5-Diamino-6-(5'-triphosphoryl-3',4'-trihydroxy-2'-oxopentyl)-amino-4-oxopyrimidine (R05048, EC 3.5.4.16). Catalysed by GTP cyclohydrolase IA: folE.
4) 2,5-Diamino-6-(5'-triphosphoryl-3',4'-trihydroxy-2'-oxopentyl)-amino-4-oxopyrimidine => 7,8-Dihydroneopterin 3'-triphosphate. 7,8-Dihydroneopterin 3'-triphosphate + H2O <=> 2,5-Diamino-6-(5'-triphosphoryl-3',4'-trihydroxy-2'-oxopentyl)-amino-4-oxopyrimidine (R04639, EC 3.5.4.16). Catalysed by GTP cyclohydrolase IA: folE.
5) 7,8-Dihydroneopterin 3'-triphosphate => Dihydroneopterin phosphate. Reaction R04638. No gene is listed for this step.
6) Dihydroneopterin phosphate => 7,8-Dihydroneopterin. Reaction R04621. No gene is listed for this step.
7) 7,8-Dihydroneopterin => 6-(Hydroxymethyl)-7,8-dihydropterin. 7,8-Dihydroneopterin <=> Glycolaldehyde + 6-(Hydroxymethyl)-7,8-dihydropterin (R03504, EC 4.1.2.25). Catalysed by 7,8-dihydroneopterin aldolase/epimerase/oxygenase: FMM02_09765.
8) 6-(Hydroxymethyl)-7,8-dihydropterin => 6-Hydroxymethyl-7,8-dihydropterin diphosphate. ATP + 6-(Hydroxymethyl)-7,8-dihydropterin <=> AMP + 6-Hydroxymethyl-7,8-dihydropterin diphosphate (R03503, EC 2.7.6.3). Catalysed by 2-amino-4-hydroxy-6-hydroxymethyldihydropteridine diphosphokinase: folK (FMM02_09620).
9) From the product of step 7: 6-(Hydroxymethyl)-7,8-dihydropterin => Dihydropteroate. 6-(Hydroxymethyl)-7,8-dihydropterin + 4-Aminobenzoate <=> Dihydropteroate + H2O (R03066, EC 2.5.1.15). Catalysed by dihydropteroate synthase: folP (FMM02_10835).
10) From the product of step 8: 6-Hydroxymethyl-7,8-dihydropterin diphosphate => Dihydropteroate. 6-Hydroxymethyl-7,8-dihydropterin diphosphate + 4-Aminobenzoate <=> Diphosphate + Dihydropteroate (R03067, EC 2.5.1.15). Catalysed by dihydropteroate synthase: folP.
11) Dihydropteroate => Dihydrofolate. ATP + Dihydropteroate + L-Glutamate <=> ADP + Orthophosphate + Dihydrofolate (R02237, EC 6.3.2.12, 6.3.2.17). Catalysed by dihydrofolate synthase / folylpolyglutamate synthase: FMM02_08780.
12) Dihydrofolate <=> Tetrahydrofolate. Tetrahydrofolate + NAD+ <=> Dihydrofolate + NADH + H+ (R00936, EC 1.5.1.3). Catalysed by dihydrofolate reductase: FMM02_03315. Alternatively: Tetrahydrofolate + NADP+ <=> Dihydrofolate + NADPH + H+ (R00939, EC 1.5.1.3). Catalysed by dihydrofolate reductase: FMM02_03315.

## PreQ1 biosynthesis, GTP => 7-Aminomethyl-7-deazaguanine (module M00988, partly present)
1) GTP => Formamidopyrimidine nucleoside triphosphate. Reaction R00428 (folE), as in step 1 of module M00126.
2) Formamidopyrimidine nucleoside triphosphate => 2,5-Diaminopyrimidine nucleoside triphosphate. Reaction R05046 (folE), as in step 2 of module M00126.
3) 2,5-Diaminopyrimidine nucleoside triphosphate => 2,5-Diamino-6-(5'-triphosphoryl-3',4'-trihydroxy-2'-oxopentyl)-amino-4-oxopyrimidine. Reaction R05048 (folE), as in step 3 of module M00126.
4) 2,5-Diamino-6-(5'-triphosphoryl-3',4'-trihydroxy-2'-oxopentyl)-amino-4-oxopyrimidine => 7,8-Dihydroneopterin 3'-triphosphate. Reaction R04639 (folE), as in step 4 of module M00126.
5) 7,8-Dihydroneopterin 3'-triphosphate => 6-Carboxy-5,6,7,8-tetrahydropterin. Reaction R09959. No gene is listed for this step.
6) 6-Carboxy-5,6,7,8-tetrahydropterin => 7-Carboxy-7-carbaguanine. 6-Carboxy-5,6,7,8-tetrahydropterin <=> 7-Carboxy-7-carbaguanine + Ammonia (R10002, EC 4.3.99.3). Catalysed by 7-carboxy-7-deazaguanine synthase: queE (FMM02_09370).
7) 7-Carboxy-7-carbaguanine => 7-Cyano-7-carbaguanine. 2 ATP + Ammonia + 7-Carboxy-7-carbaguanine <=> 2 AMP + 2 Diphosphate + 7-Cyano-7-carbaguanine (R09978, EC 6.3.4.20). Catalysed by 7-cyano-7-deazaguanine synthase: queC (FMM02_09365).
8) 7-Cyano-7-carbaguanine => 7-Aminomethyl-7-carbaguanine. 7-Aminomethyl-7-carbaguanine + 2 NADP+ <=> 7-Cyano-7-carbaguanine + 2 NADPH + 2 H+ (R07605, EC 1.7.1.13). Catalysed by 7-cyano-7-deazaguanine reductase: queF (FMM02_03970).

## Further reactions
GTP => 2,5-Diamino-6-(5-phospho-D-ribosylamino)pyrimidin-4(3H)-one. GTP + 4 H2O <=> Formate + 2,5-Diamino-6-(5-phospho-D-ribosylamino)pyrimidin-4(3H)-one + 2 Orthophosphate (R00425, EC 3.5.4.25). Catalysed by GTP cyclohydrolase II: ribA (FMM02_05900); 3,4-dihydroxy 2-butanone 4-phosphate synthase / GTP cyclohydrolase II: ribB (FMM02_06195).
7,8-Dihydroneopterin => 7,8-Dihydroxanthopterin. 7,8-Dihydroneopterin + Oxygen <=> 7,8-Dihydroxanthopterin + Formate + Glycolaldehyde (R11037, EC 1.13.11.81). Catalysed by 7,8-dihydroneopterin aldolase/epimerase/oxygenase: FMM02_09765.
7,8-Dihydroneopterin <=> 7,8-Dihydromonapterin (R11073, EC 5.1.99.8). Catalysed by 7,8-dihydroneopterin aldolase/epimerase/oxygenase: FMM02_09765.
Dihydrofolate <=> Folate. Dihydrofolate + NAD+ <=> Folate + NADH + H+ (R02235, EC 1.5.1.3). Catalysed by dihydrofolate reductase: FMM02_03315.
Folate => Tetrahydrofolate. Tetrahydrofolate + 2 NAD+ <=> Folate + 2 NADH + 2 H+ (R00937, EC 1.5.1.3). Catalysed by dihydrofolate reductase: FMM02_03315.
Tetrahydrofolate <=> THF-L-glutamate. ATP + Tetrahydrofolate + L-Glutamate <=> ADP + Orthophosphate + THF-L-glutamate (R00942, EC 6.3.2.17). Catalysed by dihydrofolate synthase / folylpolyglutamate synthase: FMM02_08780.
Folate => Tetrahydrofolate. Tetrahydrofolate + 2 NADP+ <=> Folate + 2 NADPH + 2 H+ (R00940, EC 1.5.1.3). Catalysed by dihydrofolate reductase: FMM02_03315.
Dihydrofolate <=> Folate. Dihydrofolate + NADP+ <=> Folate + NADPH + H+ (R02236, EC 1.5.1.3). Catalysed by dihydrofolate reductase: FMM02_03315.
Tetrahydrobiopterin => 4a-Hydroxytetrahydrobiopterin. L-Phenylalanine + Tetrahydrobiopterin + Oxygen <=> L-Tyrosine + 4a-Hydroxytetrahydrobiopterin (R07211, EC 1.14.16.1). Catalysed by phenylalanine-4-hydroxylase: FMM02_06975.
4a-Hydroxytetrahydrobiopterin => Dihydrobiopterin. 4a-Hydroxytetrahydrobiopterin <=> Dihydrobiopterin + H2O (R04734, EC 4.2.1.96). Catalysed by 4a-hydroxytetrahydrobiopterin dehydratase: FMM02_06970.
7,8-Dihydrobiopterin => Tetrahydrobiopterin. Tetrahydrobiopterin + NADP+ <=> 7,8-Dihydrobiopterin + NADPH + H+ (R11765, EC 1.5.1.3). Catalysed by dihydrofolate reductase: FMM02_03315.
Chorismate => 4-Amino-4-deoxychorismate. Chorismate + L-Glutamine <=> 4-Amino-4-deoxychorismate + L-Glutamate (R01716, EC 2.6.1.85). Catalysed by para-aminobenzoate synthetase / 4-amino-4-deoxychorismate lyase: pabB (FMM02_04725).
4-Amino-4-deoxychorismate => 4-Aminobenzoate. 4-Amino-4-deoxychorismate <=> 4-Aminobenzoate + Pyruvate (R05553, EC 4.1.3.38). Catalysed by para-aminobenzoate synthetase / 4-amino-4-deoxychorismate lyase: pabB.
THF-polyglutamate <=> THF-polyglutamate. ATP + THF-polyglutamate(n) + L-Glutamate <=> ADP + Orthophosphate + THF-polyglutamate(n+1) (R04241, EC 6.3.2.17). Catalysed by dihydrofolate synthase / folylpolyglutamate synthase: FMM02_08780.
